Chlorophyll a biosynthesis II

Organism: Cucumis sativus
Source: Plant Reactome R-CSA-1119605; GO: chlorophyll biosynthetic process (GO:0015995)

Inferred computationally, by protein orthology, from the curated rice pathway; names of forms and residue numbers follow that pathway's proteins.

Parent pathway: Cofactor biosyntheses

Steps in order:

Step 1. geranylgeranyl-chlorophyll a+NADPH->dihydrogeranylgeranyl-chlorophyll a+NADP+
Reaction: geranylgeranyl-chlorophyll a + NADPH → dihydrogeranylgeranyl-chlorophyll a + NADP+
Location: plastid stroma
Enzyme or catalyst: LOC101221755
Next: step 2

Step 2. dihydrogeranylgeranyl-chlorophyll a+NADPH->tetrahydrogeranylgeranyl-chlorophyll a+NADP+
Reaction: dihydrogeranylgeranyl-chlorophyll a + NADPH → tetrahydrogeranylgeranyl-chlorophyll a + NADP+
Location: plastid stroma
Enzyme or catalyst: LOC101221755
Next: step 3

Step 3. tetrahydrogeranylgeranyl-chlorophyll a+NADPH->chlorophyll a+NADP+
Reaction: tetrahydrogeranylgeranyl-chlorophyll a + NADPH → chlorophyll a + NADP+
Location: plastid stroma
Enzyme or catalyst: LOC101221755

Members (1): LOC101221755